One subsystem of phaeogem Chordaria linearis, a genome-scale metabolic model of Chordaria linearis: 10 reactions and 55 genes.

reaction | equation | compartment | EC | gene rule | PMID
CDPREDUCT-RXN | CDP + a reduced thioredoxin -> dCDP + an oxidized thioredoxin + H2O | cytosol | - | (C_linearis_contig57_12672_1) or (C_linearis_contig9_16748_1) or (C_linearis_contig39_9583_1) or (C_linearis_contig101_762_1 and C_linearis_contig101_763_1) or (C_linearis_contig6_13161_1) or (C_linearis_contig86_16233_1) or (C_linearis_contig48_11253_1) or (C_linearis_contig101_763_1) or (C_linearis_contig26_6671_1) or (C_linearis_contig13_2449_1) or (C_linearis_contig86_16233_1 and C_linearis_contig57_12672_1) or (C_linearis_contig13_2449_1 and C_linearis_contig9_16748_1) | -
nucleoside diphosphate kinase | ATP + dCDP -> ADP + dCTP | cytosol | - | (C_linearis_contig4_9945_1) or (C_linearis_contig69_14296_1) or (C_linearis_contig48_11241_1) or (C_linearis_contig10_466_1) or (C_linearis_contig6_13161_1) or (C_linearis_contig7_14565_1) or (C_linearis_contig69_14227_1) or (C_linearis_contig11_1340_1) or (C_linearis_contig57_12672_1) or (C_linearis_contig10_623_1) or (C_linearis_contig37_9355_1) or (C_linearis_contig16_3693_1) or (C_linearis_contig7_14344_1) or (C_linearis_contig4_9928_1) or (C_linearis_contig8_15579_1) or (C_linearis_contig37_9353_1) or (C_linearis_contig9_16592_1) or (C_linearis_contig86_16233_1) or (C_linearis_contig24_6139_1) or (C_linearis_contig11_1338_1) or (C_linearis_contig35_8992_1) or (C_linearis_contig86_16233_1 and C_linearis_contig57_12672_1) or (C_linearis_contig4_9945_1 and C_linearis_contig48_11241_1) or (C_linearis_contig11_1338_1 and C_linearis_contig11_1340_1) | -
RIBONUCLEOSIDE-DIP-REDUCTII-RXN | CDP + a reduced NrdH glutaredoxin-like protein -> dCDP + an oxidized NrdH glutaredoxin-like protein + H2O | cytosol | - | (C_linearis_contig13_2449_1 and C_linearis_contig9_16748_1) or (C_linearis_contig86_16233_1 and C_linearis_contig57_12672_1) | -
RXN0-722 | UDP + a reduced NrdH glutaredoxin-like protein -> dUDP + an oxidized NrdH glutaredoxin-like protein + H2O | cytosol | - | (C_linearis_contig13_2449_1 and C_linearis_contig9_16748_1) or (C_linearis_contig86_16233_1 and C_linearis_contig57_12672_1) | -
nucleoside diphosphate kinase | ATP + dUDP -> ADP + dUTP | cytosol | - | (C_linearis_contig11_1340_1) or (C_linearis_contig69_14296_1) or (C_linearis_contig57_12672_1) or (C_linearis_contig4_9945_1) or (C_linearis_contig37_9355_1) or (C_linearis_contig10_466_1) or (C_linearis_contig16_3693_1) or (C_linearis_contig48_11241_1) or (C_linearis_contig10_623_1) or (C_linearis_contig7_14344_1) or (C_linearis_contig4_9928_1) or (C_linearis_contig6_13161_1) or (C_linearis_contig7_14565_1) or (C_linearis_contig69_14227_1) or (C_linearis_contig8_15579_1) or (C_linearis_contig37_9353_1) or (C_linearis_contig9_16592_1) or (C_linearis_contig86_16233_1) or (C_linearis_contig24_6139_1) or (C_linearis_contig11_1338_1) or (C_linearis_contig35_8992_1) or (C_linearis_contig86_16233_1 and C_linearis_contig57_12672_1) or (C_linearis_contig4_9945_1 and C_linearis_contig48_11241_1) or (C_linearis_contig11_1338_1 and C_linearis_contig11_1340_1) | -
nucleotide diphosphatase | dUTP + H2O -> H+ + dUMP + diphosphate | cytosol | - | (C_linearis_contig59_12916_1) or (C_linearis_contig1_276_1) or (C_linearis_contig53_12212_1) or (C_linearis_contig19_4487_1) or (C_linearis_contig103_834_1) or (C_linearis_contig1_324_1) or (C_linearis_contig53_12211_1) or (C_linearis_contig38_9490_1) or (C_linearis_contig4_10051_1) or (C_linearis_contig2_4895_1) or (C_linearis_contig39_9654_1) or (C_linearis_contig17_3873_1) or (C_linearis_contig43_10716_1) or (C_linearis_contig56_12563_1) or (C_linearis_contig5_11595_1) or (C_linearis_contig1_40_1) or (C_linearis_contig89_16417_1) or (C_linearis_contig64_13713_1) or (C_linearis_contig102_775_1) or (C_linearis_contig56_12583_1) or (C_linearis_contig99_17186_1) | -
5,10-Methylenetetrahydrofolate:dUMP C-methyltransferase | a 5,10-methylenetetrahydrofolate + dUMP -> dTMP + a 7,8-dihydrofolate | cytosol | - | (C_linearis_contig3_7753_1) or (C_linearis_contig15_3281_1) or (C_linearis_contig16_3704_1) or (C_linearis_contig9_16713_1) | -
ATP:dTMP phosphotransferase | ATP + dTMP -> ADP + dTDP | cytosol | - | (C_linearis_contig31_8381_1) or (C_linearis_contig112_1543_1) | -
nucleoside diphosphate kinase | ATP + dTDP -> dTTP + ADP | cytosol | - | (C_linearis_contig24_6139_1) or (C_linearis_contig11_1340_1) or (C_linearis_contig37_9355_1) or (C_linearis_contig16_3693_1) or (C_linearis_contig10_466_1) or (C_linearis_contig48_11241_1) or (C_linearis_contig69_14227_1) or (C_linearis_contig57_12672_1) or (C_linearis_contig10_623_1) or (C_linearis_contig86_16233_1) or (C_linearis_contig7_14344_1) or (C_linearis_contig4_9945_1) or (C_linearis_contig69_14296_1) or (C_linearis_contig11_1338_1 and C_linearis_contig11_1340_1) or (C_linearis_contig4_9928_1) or (C_linearis_contig6_13161_1) or (C_linearis_contig4_9945_1 and C_linearis_contig48_11241_1) or (C_linearis_contig7_14565_1) or (C_linearis_contig8_15579_1) or (C_linearis_contig37_9353_1) or (C_linearis_contig9_16592_1) or (C_linearis_contig11_1338_1) or (C_linearis_contig35_8992_1) or (C_linearis_contig86_16233_1 and C_linearis_contig57_12672_1) | -
UDPREDUCT-RXN | UDP + a reduced thioredoxin -> dUDP + an oxidized thioredoxin + H2O | cytosol | - | (C_linearis_contig13_2449_1) or (C_linearis_contig57_12672_1) or (C_linearis_contig9_16748_1) or (C_linearis_contig101_762_1 and C_linearis_contig101_763_1) or (C_linearis_contig48_11253_1) or (C_linearis_contig26_6671_1) or (C_linearis_contig6_13161_1) or (C_linearis_contig39_9583_1) or (C_linearis_contig86_16233_1) or (C_linearis_contig101_763_1) or (C_linearis_contig86_16233_1 and C_linearis_contig57_12672_1) or (C_linearis_contig13_2449_1 and C_linearis_contig9_16748_1) | -

Genes: C_linearis_contig57_12672_1, C_linearis_contig9_16748_1, C_linearis_contig39_9583_1, C_linearis_contig101_762_1, C_linearis_contig101_763_1, C_linearis_contig6_13161_1, C_linearis_contig86_16233_1, C_linearis_contig48_11253_1, C_linearis_contig26_6671_1, C_linearis_contig13_2449_1, C_linearis_contig4_9945_1, C_linearis_contig69_14296_1, C_linearis_contig48_11241_1, C_linearis_contig10_466_1, C_linearis_contig7_14565_1, C_linearis_contig69_14227_1, C_linearis_contig11_1340_1, C_linearis_contig10_623_1, C_linearis_contig37_9355_1, C_linearis_contig16_3693_1, C_linearis_contig7_14344_1, C_linearis_contig4_9928_1, C_linearis_contig8_15579_1, C_linearis_contig37_9353_1, C_linearis_contig9_16592_1, C_linearis_contig24_6139_1, C_linearis_contig11_1338_1, C_linearis_contig35_8992_1, C_linearis_contig31_8381_1, C_linearis_contig112_1543_1, C_linearis_contig59_12916_1, C_linearis_contig1_276_1, C_linearis_contig53_12212_1, C_linearis_contig19_4487_1, C_linearis_contig103_834_1, C_linearis_contig1_324_1, C_linearis_contig53_12211_1, C_linearis_contig38_9490_1, C_linearis_contig4_10051_1, C_linearis_contig2_4895_1, C_linearis_contig39_9654_1, C_linearis_contig17_3873_1, C_linearis_contig43_10716_1, C_linearis_contig56_12563_1, C_linearis_contig5_11595_1, C_linearis_contig1_40_1, C_linearis_contig89_16417_1, C_linearis_contig64_13713_1, C_linearis_contig102_775_1, C_linearis_contig56_12583_1, C_linearis_contig99_17186_1, C_linearis_contig3_7753_1, C_linearis_contig15_3281_1, C_linearis_contig16_3704_1, C_linearis_contig9_16713_1

Subsystem: superpathway of pyrimidine deoxyribonucleotides de novo biosynthesis (E. coli)